Organism: Reticulibacter mediterranei. Proteins placed by automatic annotation (unreviewed entries).

Sub-pathway: L-homoserine from L-aspartate
Step 1 of 3: aspartate kinase (EC 2.7.2.4). Genes: KSF_022450 (A0A8J3MZS0)
  L-aspartate + ATP = 4-phospho-L-aspartate + ADP [RHEA:23776]
Step 3 of 3: homoserine dehydrogenase (EC 1.1.1.3). Genes: KSF_068630 (A0A8J3IQU4)
  L-homoserine + NADP(+) = L-aspartate 4-semialdehyde + NADPH + H(+) [RHEA:15761]

Sub-pathway: L-methionine from L-homocysteine (MetE route)
Step 1 of 1: 5-methyltetrahydropteroyltriglutamate--homocysteine S-methyltransferase (EC 2.1.1.14). Genes: metE_2 (KSF_110930, A0A8J3IYX3)
  5-methyltetrahydropteroyltri-L-glutamate + L-homocysteine = tetrahydropteroyltri-L-glutamate + L-methionine [RHEA:21196]

Sub-pathway: L-methionine from L-homocysteine (MetH route)
Step 1 of 1: methionine synthase (EC 2.1.1.13). Genes: KSF_057010 (A0A8J3INI3)
  (6S)-5-methyl-5,6,7,8-tetrahydrofolate + L-homocysteine = (6S)-5,6,7,8-tetrahydrofolate + L-methionine [RHEA:11172]

Sub-pathway: O-acetyl-L-homoserine from L-homoserine
Step 1 of 1: homoserine O-acetyltransferase (EC 2.3.1.31). Genes: metX (KSF_022470, A0A8J3MYM0)
  L-homoserine + acetyl-CoA = O-acetyl-L-homoserine + CoA [RHEA:13701]

Pathway: L-methionine biosynthesis via de novo pathway (amino-acid biosynthesis) in Reticulibacter mediterranei.
